Phenylalanine metabolism - Peribacillus muralis
KEGG pathway bmur00360
Organism: Peribacillus muralis (Prokaryotes > Bacteria > Bacilli > Peribacillus)
The steps and any description are KEGG's general ones. This genome's genes are matched to them by orthology.
Class: Metabolism > Amino acid metabolism

Phenylacetate degradation, phenylaxetate => acetyl-CoA/succinyl-CoA (module M00878, partly present):
1. Phenylacetic acid => Phenylacetyl-CoA. ATP + Phenylacetic acid + CoA <=> AMP + Diphosphate + Phenylacetyl-CoA (R02539, EC 6.2.1.30). Catalysed by phenylacetate-CoA ligase: ABE28_005090.
2. Phenylacetyl-CoA => 2-(1,2-Epoxy-1,2-dihydrophenyl)acetyl-CoA. Phenylacetyl-CoA + Oxygen + NADPH + H+ <=> 2-(1,2-Epoxy-1,2-dihydrophenyl)acetyl-CoA + H2O + NADP+ (R09838, EC 1.14.13.149). Catalysed by ring-1,2-phenylacetyl-CoA epoxidase subunit PaaA: ABE28_005095; ring-1,2-phenylacetyl-CoA epoxidase subunit PaaB: ABE28_005100; ring-1,2-phenylacetyl-CoA epoxidase subunit PaaC: ABE28_005105; ring-1,2-phenylacetyl-CoA epoxidase subunit PaaD: ABE28_005110.
3. 2-(1,2-Epoxy-1,2-dihydrophenyl)acetyl-CoA <=> 2-Oxepin-2(3H)-ylideneacetyl-CoA (R09837, EC 5.3.3.18). Catalysed by 2-(1,2-epoxy-1,2-dihydrophenyl)acetyl-CoA isomerase: ABE28_005125, ABE28_006875.
4. 2-Oxepin-2(3H)-ylideneacetyl-CoA => 3-Oxo-5,6-dehydrosuberyl-CoA semialdehyde. Reaction R09836. No gene is listed for this step.
5. 3-Oxo-5,6-dehydrosuberyl-CoA semialdehyde => 3-Oxo-5,6-dehydrosuberyl-CoA. Reaction R09820. No gene is listed for this step.
6. 3-Oxo-5,6-dehydrosuberyl-CoA => 5-Carboxy-2-pentenoyl-CoA. 3-Oxo-5,6-dehydrosuberyl-CoA + CoA <=> 5-Carboxy-2-pentenoyl-CoA + Acetyl-CoA (R09839, EC 2.3.1.223). Catalysed by 2-(1,2-epoxy-1,2-dihydrophenyl)acetyl-CoA isomerase: ABE28_005125, ABE28_006875.
7. 5-Carboxy-2-pentenoyl-CoA => (3S)-3-Hydroxyadipyl-CoA. 5-Carboxy-2-pentenoyl-CoA + H2O <=> (3S)-3-Hydroxyadipyl-CoA (R06942, EC 4.2.1.17). Catalysed by enoyl-CoA hydratase: ABE28_005120.
8. (3S)-3-Hydroxyadipyl-CoA => 3-Oxoadipyl-CoA. (3S)-3-Hydroxyadipyl-CoA + NAD+ <=> 3-Oxoadipyl-CoA + NADH + H+ (R06941, EC 1.1.1.157). Catalysed by 3-hydroxybutyryl-CoA dehydrogenase: ABE28_005135, ABE28_018520, ABE28_023015, ABE28_006845.
9. 3-Oxoadipyl-CoA => Succinyl-CoA. Reaction R00829. No gene is listed for this step.

Further reactions:
* Phenylpyruvate <=> L-Phenylalanine. L-Phenylalanine + 2-Oxoglutarate <=> Phenylpyruvate + L-Glutamate (R00694, EC 2.6.1.1, 2.6.1.9). Catalysed by aspartate aminotransferase: ABE28_014110; histidinol-phosphate aminotransferase: ABE28_005400, ABE28_014240.
* D-Phenylalanine <=> Phenylpyruvate. D-Phenylalanine + 2-Oxoglutarate <=> Phenylpyruvate + D-Glutamate (R01582, EC 2.6.1.21). Catalysed by D-alanine transaminase: ABE28_017470.
* 2-Phenylacetamide => Phenylacetic acid. 2-Phenylacetamide + H2O <=> Phenylacetic acid + Ammonia (R02540, EC 3.5.1.4). Catalysed by amidase: ABE28_020375.
* Phenethylamine <=> Phenylacetaldehyde. Phenethylamine + Oxygen + H2O <=> Phenylacetaldehyde + Ammonia + Hydrogen peroxide (R02613, EC 1.4.3.4). Catalysed by monoamine oxidase: ABE28_010950.
